Organism: Sediminihabitans luteus. Proteins placed by automatic annotation (unreviewed entries).

Sub-pathway: sn-glycerol 3-phosphate from glycerol
Step 1 of 1: glycerol kinase (EC 2.7.1.30). Genes: glpK (CLV28_0612, A0A2M9CZW3)
  glycerol + ATP = sn-glycerol 3-phosphate + ADP + H(+) [RHEA:21644]

Pathway: glycerol degradation via glycerol kinase pathway (polyol metabolism) in Sediminihabitans luteus.
